Organism: Hordeum vulgare
Source: MapMan bin assignment (PLAZA 5.0)

Genes assigned to this bin (2):
- Horvu_MOREX_3H01G028100
- Horvu_MOREX_4H01G191700

MapMan bin: Carbohydrate metabolism > mannose metabolism > phosphomannose isomerase (PMI)
Identifier: 3.6.1
Parent bin: Carbohydrate metabolism > mannose metabolism
